A KEGG organism pathway
Organism: Lentilactobacillus buchneri subsp. silagei CD034 (Prokaryotes > Bacteria > Bacilli > Lentilactobacillus)
Derived from the reference map by orthology, which does not show that the pathway is active here.

Interactions and regulation (reference wiring, genes placed by orthology):
  iscS/csd activates thiI.
  thiI binds thiF.
  thiS activates thiF.

Genes:
  iscS (LBUCD034_0751): cysteine desulfurase [K04487; EC 2.8.1.7]
  csd (LBUCD034_1030): cysteine desulfurase [K04487; EC 2.8.1.7]
  mnmA (LBUCD034_0765): tRNA (5-methylaminomethyl-2-thiouridylate)-methyltransferase [K00566; EC 2.8.1.13]
  thiI (LBUCD034_1031): thiamine phosphate kinase [K03151; EC 2.8.1.4]
  thiS (LBUCD034_2273): sulfur carrier protein [K03154]
  thiF (LBUCD034_2274): adenylyltransferase [K03148; EC 2.7.7.73]

This pathway is Sulfur relay system - Lentilactobacillus buchneri subsp. silagei CD034.
KEGG pathway lbn04122
Class: Genetic Information Processing > Folding, sorting and degradation
